# Carotenoid biosynthesis - Acidobacterium capsulatum
KEGG pathway aca00906
Organism: Acidobacterium capsulatum (Prokaryotes > Bacteria > Acidobacteriota > Acidobacterium)
Derived from the reference map by orthology, which does not show that the pathway is active here.
Class: Metabolism > Metabolism of terpenoids and polyketides

## Lycopene biosynthesis, geranylgeranyl-PP => lycopene (module M00097, complete in this genome)
(1) Geranylgeranyl diphosphate => Prephytoene diphosphate. 2 Geranylgeranyl diphosphate <=> Diphosphate + Prephytoene diphosphate (R02065, EC 2.5.1.32). Catalysed by 15-cis-phytoene synthase: ACP_0813.
(2) Prephytoene diphosphate => 15-cis-Phytoene. Prephytoene diphosphate <=> Diphosphate + 15-cis-Phytoene (R04218, EC 2.5.1.32). Catalysed by 15-cis-phytoene synthase: ACP_0813.
(3) 15-cis-Phytoene => 15,9'-dicis-Phytofluene. Reaction R09653. No gene is listed for this step.
(4) 15,9'-dicis-Phytofluene => 9,15,9'-tricis-zeta-Carotene. Reaction R09654. No gene is listed for this step.
(5) 9,15,9'-tricis-zeta-Carotene => 9,9'-dicis-zeta-Carotene. Reaction R09655. No gene is listed for this step.
(6) 9,9'-dicis-zeta-Carotene => 7,9,9'-tricis-Neurosporene. Reaction R09656. No gene is listed for this step.
(7) 7,9,9'-tricis-Neurosporene => 7,9,7',9'-tetracis-Lycopene. Reaction R09658. No gene is listed for this step.
(8) 7,9,7',9'-tetracis-Lycopene => Lycopene. Reaction R07512. No gene is listed for this step.
(9) From the product of step 2: 15-cis-Phytoene => all-trans-Phytofluene. 15-cis-Phytoene + Acceptor <=> all-trans-Phytofluene + Reduced acceptor (R09692, EC 1.3.99.28, 1.3.99.29, 1.3.99.31). Catalysed by phytoene desaturase: ACP_2303.
(10) all-trans-Phytofluene => all-trans-zeta-Carotene. all-trans-Phytofluene + Acceptor <=> all-trans-zeta-Carotene + Reduced acceptor (R04787, EC 1.3.99.28, 1.3.99.29, 1.3.99.31). Catalysed by phytoene desaturase: ACP_2303.
(11) all-trans-zeta-Carotene => all-trans-Neurosporene. all-trans-zeta-Carotene + Reduced acceptor + Oxygen <=> all-trans-Neurosporene + 2 H2O + Acceptor (R04798, EC 1.3.99.26, 1.3.99.28, 1.3.99.31). Catalysed by phytoene desaturase: ACP_2303.
(12) all-trans-Neurosporene => Lycopene. all-trans-Neurosporene + Reduced acceptor + Oxygen <=> Lycopene + Acceptor + 2 H2O (R04800, EC 1.3.99.26, 1.3.99.31). Catalysed by phytoene desaturase: ACP_2303.

## Further reactions
* 4,4'-Diaponeurosporen-4-al => 4,4'-Diaponeurosporenic acid. 4,4'-Diaponeurosporen-4-al + Reduced acceptor + Oxygen <=> 4,4'-Diaponeurosporenic acid + Acceptor + H2O (R09728, EC 1.2.99.-). Catalysed by diapolycopene oxygenase: ACP_2301.
* Prephytoene diphosphate => 15-cis-Phytoene. Prephytoene diphosphate <=> all-trans-Phytoene + Diphosphate (R07270, EC 2.5.1.32). Catalysed by 15-cis-phytoene synthase: ACP_0813.
* 4,4'-Diaponeurosporene => 4,4'-Diaponeurosporenic acid. 4,4'-Diaponeurosporene + 3 Reduced acceptor + 3 Oxygen <=> 4,4'-Diaponeurosporenic acid + 3 Acceptor + 4 H2O (R07654). Catalysed by diapolycopene oxygenase: ACP_2301.
* 4,4'-Diapolycopene => 4,4'-Diapolycopenedial. 4,4'-Diapolycopene + 4 Reduced acceptor + 4 Oxygen <=> 4,4'-Diapolycopenedial + 4 Acceptor + 6 H2O (R09671, EC 1.14.99.44). Catalysed by diapolycopene oxygenase: ACP_2301.

## Modules complete in this genome
* Lycopene biosynthesis, geranylgeranyl-PP => lycopene (M00097)
